Organism: Pseudomonas savastanoi pv. phaseolicola 1448A. Proteins placed by automatic annotation (unreviewed entries).

Sub-pathway: acetyl-CoA and succinyl-CoA from 3-oxoadipate
Step 1 of 2: 3-oxoadipate CoA-transferase (EC 2.8.3.6). Genes: catI (PSPPH_4019, Q48EN8), catJ (PSPPH_4018, Q48EN9), dxnH (PSPPH_3157, Q48H12), dxnG (PSPPH_3156, Q48H13)
  3-oxoadipate + succinyl-CoA = 3-oxoadipyl-CoA + succinate [RHEA:12048]

Pathway: beta-ketoadipate pathway (aromatic compound metabolism) in Pseudomonas savastanoi pv. phaseolicola 1448A.
